Monobactam biosynthesis in Schizosaccharomyces pombe
Subsystem of ecModel_batch_improved (Yeast-Species-GEMs, ec_Schizosaccharomyces_pombe_GEM), a genome-scale metabolic model of Schizosaccharomyces pombe. It holds 3 reactions and 3 genes.

1. aspartate kinase (No1)
   ATP + L-aspartate + 1.2237e-06 prot_O60163 => 4-phospho-L-aspartate + ADP  (cytoplasm)
   Genes: AK_SCHPO

2. aspartate-semialdehyde dehydrogenase (No1)
   4-phospho-L-aspartate + H+ + NADPH + 0.0023148 prot_P78780 => L-aspartate 4-semialdehyde + NADP(+) + phosphate  (cytoplasm)
   Genes: DHAS_SCHPO

3. sulfate adenylyltransferase (No1)
   ATP + H+ + sulphate + 0.00018643 prot_P78937 => 5'-adenylyl sulfate + diphosphate  (cytoplasm)
   Genes: MET3_SCHPO